Galactose metabolism in Cytobacillus dafuensis

Class: Carbohydrate metabolism. Proteins placed by automatic annotation (unreviewed entries).

Member: UDP-glucose 4-epimerase (EC 5.1.3.2). Genes: galE (FSZ17_13835, A0A5B8Z7M7)
  UDP-alpha-D-glucose = UDP-alpha-D-galactose [RHEA:22168]
